# Protein export - Daktulosphaira vitifoliae (grape phylloxera)
KEGG pathway dvt03060
Organism: Daktulosphaira vitifoliae (grape phylloxera) (Eukaryotes > Animals > Insects > other Insecta)
Genes are placed on KEGG's reference pathway by orthology. The organism may not use every step.
Class: Genetic Information Processing > Folding, sorting and degradation

[Genes]
- 126903695: mitochondrial inner membrane protein OXA1L-like isoform X1 [K03217]
- 126904607: mitochondrial inner membrane protein OXA1L-like isoform X1 [K03217]
- Srp54k (126894772): signal recognition particle 54 kDa protein [K03106; EC 3.6.5.4]
- Sec61alpha (126905751): protein transport protein Sec61 subunit alpha [K10956]
- Sec61beta (126899439): protein transport protein Sec61 subunit beta [K09481]
- 126904110: protein transport protein Sec61 subunit gamma [K07342]
- 126908625: translocation protein SEC62-like [K12275]
- 126908645: translocation protein SEC62-like isoform X1 [K12275]
- Sec63 (126904336): translocation protein SEC63 homolog [K09540]
- Hsc70-3 (126895675): endoplasmic reticulum chaperone BiP [K09490; EC 5.6.1.10]
- Srp9 (126897210): signal recognition particle 9 kDa protein [K03109]
- Srp72 (126906623): signal recognition particle subunit SRP72 [K03108]
- Srp68 (126905126): signal recognition particle subunit SRP68 [K03107]
- Srp19 (126905889): signal recognition particle 19 kDa protein [K03105]
- SrpRalpha (126894517): signal recognition particle receptor subunit alpha homolog [K13431]
- SrpRbeta (126894027): signal recognition particle receptor subunit beta [K12272]
- 126903584: ATPase ASNA1 homolog [K01551; EC 7.3.2.7, 7.3.-.-]
- 126895892: Golgi to ER traffic protein 4 homolog isoform X1 [K23387]
- 126902922: ubiquitin-like protein 4A [K23388]
- 126898645: small glutamine-rich tetratricopeptide repeat-containing protein alpha-like [K16365]
- 126903658: guided entry of tail-anchored proteins factor 1-like isoform X1 [K22384]
- 126903511: transmembrane protein 208 isoform X1 [K27164]
- Spase12 (126893820): signal peptidase complex subunit 1 [K12946; EC 3.4.-.-]
- Spase25 (126903560): signal peptidase complex subunit 2 [K12947; EC 3.4.-.-]
- Spase22-23 (126908054): signal peptidase complex subunit 3 [K12948; EC 3.4.-.-]
- twr (126904727): signal peptidase complex catalytic subunit SEC11A [K13280; EC 3.4.21.89]
- 126895716: mitochondrial inner membrane protease subunit 1-like [K09647; EC 3.4.21.-]
